Salmonella enterica subsp. enterica serovar Newport 0112-791

Carbohydrate-active enzymes of this genome, by CAZy family (locus or protein name [GenBank protein]).
Taxonomy ID: 108619
Lineage: cellular organisms; Bacteria; Pseudomonadati; Pseudomonadota; Gammaproteobacteria; Enterobacterales; Enterobacteriaceae; Salmonella; Salmonella enterica; Salmonella enterica subsp. enterica
Glycoside Hydrolases (GH) in 36 proteins; GlycosylTransferases (GT) in 39 proteins; Carbohydrate Esterases (CE) in 2 proteins; Carbohydrate-Binding Modules (CBM) in 8 proteins

GH1
  ABT64_12730 [ALC63608.1]
  ABT64_09145 [ALC63021.1]
GH3
  ABT64_16905 [ALC64285.1]
GH4
  ABT64_06385 [ALC62566.1]
  ABT64_21270 [ALC64995.1]
GH8
  ABT64_09910 [ALC65142.1]
GH13
  ABT64_05640 [ALC62438.1]
  ABT64_09680 (MalS) [ALC63104.1]
  ABT64_20070 [ALC64800.1]
  ABT64_17970 [ALC64459.1]
GH18+CBM5
  ABT64_04815 [ALC62299.1]
GH19
  ABT64_18440 (fragment) [ALC64531.1]
GH19+CBM73
  ABT64_03710 [ALC62114.1]
GH23
  ABT64_05000 [ALC62333.1]
  ABT64_12390 (MltC) [ALC63547.1]
  ABT64_06795 [ALC62638.1]
  ABT64_13670 [ALC63764.1]
  ABT64_18845 (EmtA) [ALC64595.1]
GH23+CBM50+CBM50
  ABT64_03575 (MltD) [ALC62095.1]
GH24
  ABT64_09970 (fragment) [ALC63154.1]
  ABT64_14700 [ALC63930.1]
  ABT64_07660 [ALC62776.1]
GH31
  ABT64_04695 [ALC62278.1]
  ABT64_07995 [ALC62836.1]
GH37
  ABT64_18860 (TreA) [ALC64598.1]
GH43
  ABT64_04140 [ALC62190.1]
GH73
  ABT64_09685 [ALC63105.1]
GH102
  ABT64_13060 (MltA) [ALC63661.1]
GH103
  ABT64_13905 [ALC63805.1]
GH108
  ABT64_04825 [ALC62301.1]
GH127
  ABT64_09605 [ALC63091.1]
GH186
  ABT64_19750 (MdoD) [ALC64746.1]
GHnc
  ABT64_09005 [ALC62995.1]
GT1
  ABT64_14215 [ALC63852.1]
GT2
  ABT64_09465 [ALC63070.1]
  ABT64_06860 [ALC62651.1]
  ABT64_01205 [ALC61706.1]
  ABT64_01225 [ALC61710.1]
  ABT64_17165 [ALC64329.1]
  ABT64_17305 [ALC64349.1]
  ABT64_17185 [ALC64332.1]
GT4
  ABT64_09390 [ALC63058.1]
  ABT64_09405 [ALC63060.1]
  ABT64_01220 [ALC61709.1]
  ABT64_17175 [ALC64330.1]
  ABT64_17320 [ALC64351.1]
  ABT64_18515 (fragment) [ALC64540.1]
  ABT64_17240 [ALC64341.1]
  ABT64_18520 (fragment) [ALC64541.1]
  ABT64_17315 [ALC64350.1]
GT8
  ABT64_09415 [ALC63061.1]
  ABT64_09400 [ALC65140.1]
  ABT64_09410 [ALC65141.1]
GT9
  ABT64_09440 [ALC63065.1]
  ABT64_09385 [ALC63057.1]
  ABT64_09445 [ALC63066.1]
GT19
  ABT64_03730 (LpxB) [ALC62118.1]
GT20
  ABT64_18140 [ALC64486.1]
GT28
  ABT64_04245 (MurG) [ALC62209.1]
GT30
  ABT64_09380 [ALC63056.1]
GT35
  ABT64_10325 [ALC63211.1]
  ABT64_10390 [ALC63218.1]
GT51
  ABT64_03925 (MrcB) [ALC62152.1]
  ABT64_15125 (fragment) [ALC64001.1]
  ABT64_10495 (MrcA) [ALC63236.1]
  ABT64_11340 (MtgA) [ALC63379.1]
GT56
  ABT64_08395 [ALC62895.1]
GT73
  ABT64_09425 [ALC63063.1]
GT83
  ABT64_16285 (ArnT) [ALC64191.1]
GT119
  ABT64_04250 [ALC62210.1]
GT121
  ABT64_09435 [ALC63064.1]
GTnc
  ABT64_01200 [ALC61705.1]
CE8
  ABT64_00885 [ALC61661.1]
CE11
  ABT64_04215 (LpxC) [ALC62203.1]
CBM34+GH13
  ABT64_02805 [ALC61970.1]
CBM48+GH13
  ABT64_10310 [ALC63209.1]
  ABT64_20065 [ALC64799.1]
CBM50
  ABT64_13410 (NlpD) [ALC63718.1]
  ABT64_18330 [ALC64512.1]